Organism: Photobacterium profundum SS9. Proteins placed by automatic annotation (unreviewed entries).

Other members. Genes: ECS0359 (PBPRB1747, Q6LGH3)

Pathway: betaine biosynthesis via choline pathway (amine and polyamine biosynthesis) in Photobacterium profundum SS9.
